Urate degradation in Devosia geojensis

Class: Purine metabolism. Proteins placed by automatic annotation (unreviewed entries).

Other members. Genes: VE25_16015 (A0A0F5FPI3)
